A KEGG organism pathway
Organism: Algicella marina (Prokaryotes > Bacteria > Alphaproteobacteria > Algicella)
The steps and any description are KEGG's general ones. This genome's genes are matched to them by orthology.

[Genes]
  cysE (GO499_04845): serine O-acetyltransferase [K00640; EC 2.3.1.30]
  GO499_15170: glycosyltransferase [K16557; EC 2.4.-.-]
  GO499_15165: glycosyltransferase [K16556; EC 2.4.-.-]

This pathway is Exopolysaccharide biosynthesis - Algicella marina.
KEGG pathway amaq00543
Class: Metabolism > Glycan biosynthesis and metabolism
